# Biosynthesis of various plant secondary metabolites - Capillimicrobium parvum
KEGG pathway sbae00999
Organism: Capillimicrobium parvum (Prokaryotes > Bacteria > Actinomycetota > Capillimicrobium)
Derived from the reference map by orthology, which does not show that the pathway is active here.
Class: Metabolism > Biosynthesis of other secondary metabolites

Reactions
  L-Methionine => S-Adenosyl-L-methionine. Orthophosphate + Diphosphate + S-Adenosyl-L-methionine <=> ATP + L-Methionine + H2O (R00177, EC 2.5.1.6). Catalysed by S-adenosylmethionine synthetase: metK_1 (DSM104329_02196), metK_2 (DSM104329_03442), metK_3 (DSM104329_05452).
  3-Dehydroshikimate => 3,5-Dehydroshikimate. 3-Dehydroshikimate + NADP+ <=> 3,5-Dehydroshikimate + NADPH + H+ (R12885, EC 1.1.1.25). Catalysed by shikimate dehydrogenase: aroE (DSM104329_03543).
